# misc > misc2;lipid metabolism

Organism: Chlamydomonas reinhardtii
Source: MapMan bin assignment (MapMan 3, JGI v5.5)

misc > misc2;lipid metabolism > FA synthesis and FA elongation (1):
CHLRE_08g373050v5

misc > misc2;lipid metabolism > phospholipid synthesis (1):
- CHLRE_12g538450v5 (uncharacterized protein)

Parent bin: "misc
Child terms with annotated genes: misc > misc2;lipid metabolism > FA synthesis and FA elongation (1); misc > misc2;lipid metabolism > phospholipid synthesis (1)
